198815.4 (emmamglass/ProbioticsAndWomensHealth): Propanoate metabolism
Organism: Vibrio superstes
14 reactions and 18 genes.
The model file names no subsystems; reactions are grouped by the subsystem or pathway that their identifiers have in BiGG, VMH, KEGG or MetaCyc, so a group may be only a fragment of its pathway.
Gene identifiers with a prefix, such as tag:Tagg_0726, appear to be sequence matches in KEGG and can belong to other species.

- Propionate + ATP + CoA ⇌ ADP + Phosphate + Propionyl-CoA in the cytosol. Propanoate:CoA ligase (ADP-forming) (EC 6.2.1.13), encoded by tag:Tagg_0726.
- Propionyl-CoA + H2O + Oxaloacetate → CoA + H+ + 2-Methylcitrate in the cytosol. Propanoyl-Coa:Oxaloacetate C-Propanoyltransferase (EC 2.3.3.5, 4.1.3.31), encoded by vbr:A6E01_07420.
- 2-Methylcitrate ⇌ cis-2-Methylaconitate + H2O in the cytosol. 2-Hydroxybutane-1,2,3-tricarboxylate hydro-lyase (EC 4.2.1.79), encoded by vbr:A6E01_07415.
- H2O + cis-2-Methylaconitate ⇌ Methylisocitrate in the cytosol. 2-Methylisocitrate Dehydratase (EC 4.2.1.99), encoded by vbr:A6E01_10525.
- Methylisocitrate ⇌ Pyruvate + Succinate in the cytosol. (2S,3R)-3-Hydroxybutane-1,2,3-tricarboxylate pyruvate-lyase (EC 4.1.3.30), encoded by vbr:A6E01_07425.
- CoA + 2-Oxobutyrate ⇌ Formate + Propionyl-CoA in the cytosol. 2-Oxobutanoate formate lyase (EC 2.3.1.-, 2.3.1.54), encoded by vsh:BSZ05_23405 or vcy:IX92_04985 or vbr:A6E01_05080.
- Phosphate + Propionyl-CoA ⇌ CoA + Propionyl phosphate in the cytosol. PTAALT-RXN (EC 2.3.1.-, 2.3.1.222, 2.3.1.8), encoded by vbr:A6E01_03770.
- ATP + Propionate ⇌ Propionyl phosphate + ADP in the cytosol. ATP:propanoate phosphotransferase (EC 2.7.2.1, 2.7.2.15), encoded by vbr:A6E01_15425 or vcy:IX92_04785 or achr:C2U31_11105.
- CoA + 2-Oxobutyrate + 2 Oxidizedferredoxin ⇌ CO2 + H+ + Propionyl-CoA + 2 Reducedferredoxin in the cytosol. 2-oxobutanoate:ferredoxin 2-oxidoreductase (CoA-propanoylating) (EC 1.2.7.1, 1.2.7.2), encoded by barb:AOA66_1457.
- CoA + Propionyladenylate ⇌ AMP + H+ + Propionyl-CoA in the cytosol. Propionyladenylate:Coa Propionyltransferase (EC 6.2.1.1, 6.2.1.17), encoded by vbr:A6E01_07410 or vbr:A6E01_12220.
- Glycerone-phosphate → Phosphate + 2-Oxopropanal in the cytosol. Glycerone-Phosphate Phosphate-Lyase (Methylglyoxal-Forming) (EC 4.2.3.3), encoded by vbr:A6E01_14430.
- NADPH + H+ + 2-Oxopropanal ⇌ Acetol + NADP in the cytosol. R02528 (EC 1.1.1.-), encoded by vbr:A6E01_15405.
- 1-Aminocyclopropane-1-carboxylate + H2O ⇌ NH3 + 2-Oxobutyrate in the cytosol. 1-Aminocyclopropane-1-Carboxylate Deaminase (EC 3.5.99.7, 4.1.99.4-), encoded by vsc:VSVS12_02106.
- ATP + Propionate → Propionyladenylate + PPi in the cytosol. ATP:propanoate adenyltransferase (EC 6.2.1.1, 6.2.1.17), encoded by vbr:A6E01_07410 or vbr:A6E01_12220.

Genes: vbr:A6E01_07415, vbr:A6E01_07420, vbr:A6E01_15405, tag:Tagg_0726, vbr:A6E01_14430, vbr:A6E01_10525, vsh:BSZ05_23405, vcy:IX92_04985, vbr:A6E01_05080, vbr:A6E01_15425, vcy:IX92_04785, achr:C2U31_11105, vbr:A6E01_03770, barb:AOA66_1457, vbr:A6E01_07425, vsc:VSVS12_02106, vbr:A6E01_07410, vbr:A6E01_12220